A KEGG organism pathway
Organism: Tepiditoga spiralis (Prokaryotes > Bacteria > Thermotogota > Tepiditoga)
Genes are placed on KEGG's reference pathway by orthology. The organism may not use every step.

## Reactions
* Propanoyl-CoA <=> Propenoyl-CoA. Electron-transferring flavoprotein + Propanoyl-CoA <=> Reduced electron-transferring flavoprotein + Propenoyl-CoA (R04432, EC 1.3.8.1). Catalysed by butyryl-CoA dehydrogenase: bcd2 (OSSY52_00230).
* beta-Alanine => Pantothenate. ATP + (R)-Pantoate + beta-Alanine <=> AMP + Diphosphate + Pantothenate (R02473, EC 6.3.2.1). Catalysed by pantoate--beta-alanine ligase: panC (OSSY52_15420).
* L-Aspartate => beta-Alanine. L-Aspartate <=> beta-Alanine + CO2 (R00489, EC 4.1.1.11). Catalysed by aspartate 1-decarboxylase: panD (OSSY52_17120).
* 5,6-Dihydrouracil <=> 3-Ureidopropionate. 5,6-Dihydrouracil + H2O <=> 3-Ureidopropionate (R02269, EC 3.5.2.2). Catalysed by dihydropyrimidinase: OSSY52_01470.
* 3-Aminopropanal => beta-Alanine. 3-Aminopropanal + NAD+ + H2O <=> beta-Alanine + NADH + H+ (R00904, EC 1.2.1.3). Catalysed by aldehyde dehydrogenase (NAD+): OSSY52_20070.
* 4-Aminobutyraldehyde => 4-Aminobutanoate. 4-Aminobutyraldehyde + NAD+ + H2O <=> 4-Aminobutanoate + NADH + H+ (R02549, EC 1.2.1.3). Catalysed by aldehyde dehydrogenase (NAD+): OSSY52_20070.

This pathway is beta-Alanine metabolism - Tepiditoga spiralis.
KEGG pathway ocy00410
Class: Metabolism > Metabolism of other amino acids
